# Medtr7g005280 targets

Organism: Medicago truncatula
Source: PlantRegMap
Method: promoter scan with the factor's binding motif, no further support

Genes with the motif in their promoter (610):
Medtr0002s0930, Medtr0004s0210, Medtr0004s0530, Medtr0011s0330, Medtr0028s0240, Medtr0044s0160, Medtr0045s0010, Medtr0078s0060, Medtr0105s0030, Medtr0154s0040, Medtr0168s0080, Medtr0293s0020, Medtr0393s0050, Medtr1553s0010, Medtr1g007950, Medtr1g008050, Medtr1g010310, Medtr1g011470, Medtr1g011610, Medtr1g017160, Medtr1g019005, Medtr1g019030, Medtr1g022080, Medtr1g023620, Medtr1g024065,
Medtr1g025810, Medtr1g028560, Medtr1g028950, Medtr1g031340, Medtr1g033270, Medtr1g033940, Medtr1g034990, Medtr1g035410, Medtr1g037560, Medtr1g040190, Medtr1g041565, Medtr1g042850, Medtr1g043055, Medtr1g044590, Medtr1g050332, Medtr1g050512, Medtr1g053035, Medtr1g053530, Medtr1g053845, Medtr1g054100, Medtr1g054635, Medtr1g054775, Medtr1g057400, Medtr1g057670, Medtr1g058210,
Medtr1g059900, Medtr1g060620, Medtr1g062360, Medtr1g063150, Medtr1g066630, Medtr1g066810, Medtr1g067010, Medtr1g067780, Medtr1g068710, Medtr1g069410, Medtr1g069520, Medtr1g076920, Medtr1g077650, Medtr1g077670, Medtr1g077730, Medtr1g079890, Medtr1g080472, Medtr1g080770, Medtr1g082400, Medtr1g083770, Medtr1g083983, Medtr1g085320, Medtr1g087900, Medtr1g087910, Medtr1g088660,
Medtr1g089090, Medtr1g090350, Medtr1g092930, Medtr1g093010, Medtr1g093370, Medtr1g095030, Medtr1g095703, Medtr1g096780, Medtr1g097300, Medtr1g105010, Medtr1g105575, Medtr1g107400, Medtr1g108580, Medtr1g108620, Medtr1g108660, Medtr1g108770, Medtr1g110110, Medtr1g110560, Medtr1g111530, Medtr1g112950, Medtr1g442850, Medtr2155s0010, Medtr2g006940, Medtr2g007060, Medtr2g011730,
Medtr2g012370, Medtr2g016580, Medtr2g020820, Medtr2g021300, Medtr2g022620, Medtr2g024240, Medtr2g026620, Medtr2g027000, Medtr2g027660, Medtr2g027770, Medtr2g028340, Medtr2g028350, Medtr2g028380, Medtr2g028400, Medtr2g028880, Medtr2g034040, Medtr2g036810, Medtr2g038180, Medtr2g038680, Medtr2g039860, Medtr2g041060, Medtr2g045410, Medtr2g045980, Medtr2g046030, Medtr2g061450,
Medtr2g062400, Medtr2g062600, Medtr2g064800, Medtr2g066840, Medtr2g069060, Medtr2g070110, Medtr2g072150, Medtr2g075310, Medtr2g081470, Medtr2g083410, Medtr2g083955, Medtr2g086990, Medtr2g089570, Medtr2g090525, Medtr2g090645, Medtr2g093350, Medtr2g093390, Medtr2g093410, Medtr2g093520, Medtr2g093620, Medtr2g093980, Medtr2g094620, Medtr2g096120, Medtr2g096970, Medtr2g099410,
Medtr2g100090, Medtr2g102340, Medtr2g103400, Medtr2g103410, Medtr2g103420, Medtr2g103640, Medtr2g104500, Medtr2g437720, Medtr2g438470, Medtr2g438800, Medtr3g006500, Medtr3g009960, Medtr3g010390, Medtr3g010450, Medtr3g010940, Medtr3g017430, Medtr3g017440, Medtr3g019040, Medtr3g020520, Medtr3g021215, Medtr3g024360, Medtr3g024380, Medtr3g026820, Medtr3g028570, Medtr3g030950,
Medtr3g031110, Medtr3g036080, Medtr3g045040, Medtr3g047670, Medtr3g047980, Medtr3g049103, Medtr3g049140, Medtr3g049870, Medtr3g052200, Medtr3g053130, Medtr3g055210, Medtr3g055740, Medtr3g057800, Medtr3g058710, Medtr3g062317, Medtr3g062680, Medtr3g062730, Medtr3g062910, Medtr3g064780, Medtr3g072360, Medtr3g072880, Medtr3g072883, Medtr3g073450, Medtr3g073700, Medtr3g074460,
Medtr3g075140, Medtr3g077010, Medtr3g077017, Medtr3g077120, Medtr3g078430, Medtr3g079650, Medtr3g080670, Medtr3g081530, Medtr3g086160, Medtr3g086430, Medtr3g086540, Medtr3g087090, Medtr3g087320, Medtr3g087440, Medtr3g087990, Medtr3g088390, Medtr3g090665, Medtr3g090790, Medtr3g091380, Medtr3g092860, Medtr3g094290, Medtr3g096360, Medtr3g098070, Medtr3g098090, Medtr3g098800,
Medtr3g100760, Medtr3g102690, Medtr3g106750, Medtr3g110082, Medtr3g110132, Medtr3g110460, Medtr3g111670, Medtr3g111830, Medtr3g112270, Medtr3g112430, Medtr3g114150, Medtr3g114300, Medtr3g114460, Medtr3g116270, Medtr3g436330, Medtr3g437790, Medtr3g450420, Medtr3g451030, Medtr3g451090, Medtr3g452210, Medtr3g456110, Medtr3g462550, Medtr3g464030, Medtr3g464290, Medtr3g464780,
Medtr3g465990, Medtr3g466630, Medtr3g467210, Medtr3g467430, Medtr4g007550, Medtr4g010980, Medtr4g011450, Medtr4g013210, Medtr4g014480, Medtr4g015360, Medtr4g016670, Medtr4g017730, Medtr4g019280, Medtr4g019560, Medtr4g021530, Medtr4g021865, Medtr4g023040, Medtr4g023050, Medtr4g023100, Medtr4g026380, Medtr4g026540, Medtr4g026660, Medtr4g029710, Medtr4g031220, Medtr4g035510,
Medtr4g036150, Medtr4g036215, Medtr4g036505, Medtr4g036890, Medtr4g037285, Medtr4g045737, Medtr4g048330, Medtr4g053520, Medtr4g053530, Medtr4g065810, Medtr4g065930, Medtr4g066180, Medtr4g070160, Medtr4g070380, Medtr4g071143, Medtr4g078390, Medtr4g078510, Medtr4g079170, Medtr4g079520, Medtr4g081210, Medtr4g081380, Medtr4g081640, Medtr4g082565, Medtr4g082970, Medtr4g083315,
Medtr4g083710, Medtr4g084225, Medtr4g084440, Medtr4g088080, Medtr4g088260, Medtr4g088620, Medtr4g092920, Medtr4g094325, Medtr4g097250, Medtr4g100470, Medtr4g108280, Medtr4g109480, Medtr4g109760, Medtr4g109910, Medtr4g110040, Medtr4g114250, Medtr4g114290, Medtr4g114647, Medtr4g118350, Medtr4g120790, Medtr4g120800, Medtr4g122540, Medtr4g122580, Medtr4g123543, Medtr4g123630,
Medtr4g124980, Medtr4g129310, Medtr4g129850, Medtr4g131020, Medtr4g131110, Medtr4g131130, Medtr4g131690, Medtr4g132450, Medtr4g132590, Medtr4g134410, Medtr4g461050, Medtr5g006100, Medtr5g009130, Medtr5g009370, Medtr5g010420, Medtr5g012220, Medtr5g015370, Medtr5g016630, Medtr5g017230, Medtr5g018120, Medtr5g018760, Medtr5g020820, Medtr5g022590, Medtr5g023480, Medtr5g024090,
Medtr5g025810, Medtr5g026720, Medtr5g026730, Medtr5g027210, Medtr5g027950, Medtr5g029060, Medtr5g030360, Medtr5g030470, Medtr5g030710, Medtr5g031500, Medtr5g033200, Medtr5g033220, Medtr5g033800, Medtr5g035910, Medtr5g038180, Medtr5g039320, Medtr5g039770, Medtr5g040030, Medtr5g041380, Medtr5g045510, Medtr5g046350, Medtr5g046830, Medtr5g046930, Medtr5g048550, Medtr5g059190,
Medtr5g062340, Medtr5g063950, Medtr5g064420, Medtr5g065623, Medtr5g069370, Medtr5g069640, Medtr5g069990, Medtr5g071720, Medtr5g071810, Medtr5g071833, Medtr5g074345, Medtr5g074610, Medtr5g075770, Medtr5g077420, Medtr5g077760, Medtr5g078620, Medtr5g079560, Medtr5g080860, Medtr5g082150, Medtr5g082275, Medtr5g083780, Medtr5g084810, Medtr5g085480, Medtr5g085490, Medtr5g086490,
Medtr5g089690, Medtr5g089870, Medtr5g092130, Medtr5g094820, Medtr5g095700, Medtr5g097550, Medtr6g004780, Medtr6g005330, Medtr6g006700, Medtr6g008210, Medtr6g008900, Medtr6g010800, Medtr6g012140, Medtr6g013290, Medtr6g013680, Medtr6g014050, Medtr6g015760, Medtr6g017215, Medtr6g018890, Medtr6g023930, Medtr6g027100, Medtr6g027540, Medtr6g033640, Medtr6g034335, Medtr6g034485,
Medtr6g035385, Medtr6g039190, Medtr6g043810, Medtr6g045427, Medtr6g053160, Medtr6g057780, Medtr6g059410, Medtr6g066010, Medtr6g071410, Medtr6g075430, Medtr6g076110, Medtr6g078200, Medtr6g079090, Medtr6g079410, Medtr6g079430, Medtr6g080440, Medtr6g080710, Medtr6g082800, Medtr6g083920, Medtr6g084700, Medtr6g086280, Medtr6g087540, Medtr6g092480, Medtr6g445440, Medtr6g452600,
Medtr6g453350, Medtr6g461770, Medtr6g463570, Medtr6g466470, Medtr6g488250, Medtr7g006450, Medtr7g007770, Medtr7g009265, Medtr7g010570, Medtr7g010690, Medtr7g010970, Medtr7g011050, Medtr7g011280, Medtr7g015670, Medtr7g017370, Medtr7g017425, Medtr7g017430, Medtr7g018990, Medtr7g019010, Medtr7g021585, Medtr7g023210, Medtr7g023560, Medtr7g024520, Medtr7g024960, Medtr7g026050,
Medtr7g026090, Medtr7g027170, Medtr7g028468, Medtr7g034340, Medtr7g035455, Medtr7g037830, Medtr7g039240, Medtr7g039480, Medtr7g044880, Medtr7g047640, Medtr7g050470, Medtr7g053530, Medtr7g056400, Medtr7g056417, Medtr7g056530, Medtr7g058315, Medtr7g062210, Medtr7g063760, Medtr7g065260, Medtr7g065630, Medtr7g065910, Medtr7g069480, Medtr7g070290, Medtr7g070300, Medtr7g070440,
Medtr7g071883, Medtr7g071940, Medtr7g072520, Medtr7g076710, Medtr7g077160, Medtr7g078270, Medtr7g079770, Medtr7g079820, Medtr7g082910, Medtr7g083065, Medtr7g085090, Medtr7g085277, Medtr7g086030, Medtr7g088850, Medtr7g090300, Medtr7g090570, Medtr7g090940, Medtr7g091500, Medtr7g093213, Medtr7g093310, Medtr7g093510, Medtr7g097000, Medtr7g098860, Medtr7g100322, Medtr7g100460,
Medtr7g101780, Medtr7g103290, Medtr7g106740, Medtr7g106840, Medtr7g117745, Medtr7g451050, Medtr7g451360, Medtr7g451380, Medtr7g451830, Medtr7g481590, Medtr7g481630, Medtr8g008930, Medtr8g010220, Medtr8g011340, Medtr8g011373, Medtr8g012160, Medtr8g012675, Medtr8g012880, Medtr8g012960, Medtr8g014240, Medtr8g014250, Medtr8g014530, Medtr8g014920, Medtr8g018250, Medtr8g020437,
Medtr8g020850, Medtr8g024560, Medtr8g024590, Medtr8g027510, Medtr8g028065, Medtr8g028180, Medtr8g028365, Medtr8g028680, Medtr8g031850, Medtr8g031900, Medtr8g037750, Medtr8g037780, Medtr8g038430, Medtr8g038490, Medtr8g040060, Medtr8g041845, Medtr8g042930, Medtr8g042960, Medtr8g043510, Medtr8g043760, Medtr8g046220, Medtr8g061970, Medtr8g065120, Medtr8g066580, Medtr8g069505,
Medtr8g070700, Medtr8g071950, Medtr8g073260, Medtr8g074130, Medtr8g075500, Medtr8g076920, Medtr8g077135, Medtr8g077180, Medtr8g078850, Medtr8g079290, Medtr8g081540, Medtr8g087753, Medtr8g087990, Medtr8g088020, Medtr8g089010, Medtr8g089820, Medtr8g090375, Medtr8g091995, Medtr8g093080, Medtr8g093090, Medtr8g101550, Medtr8g102050, Medtr8g102290, Medtr8g103940, Medtr8g106435,
Medtr8g432480, Medtr8g445150, Medtr8g446780, Medtr8g461160, Medtr8g463970, Medtr8g466040, Medtr8g469630, Medtr8g469750, Medtr8g469850, Medtr8g470840
